Lysine biosynthesis in Marivivens JLT3646

Genome GCF_001908835.1 (Alphaproteobacteria); 11 of 12 orthologous groups present.

- MetL1, Aspartate kinase (COG0527; EC 2.7.2.4): BSK21_RS11720 (WP_067550729.1, 418 aa)
  L-aspartate + ATP = 4-phospho-L-aspartate + ADP
- Asd, Aspartate-semialdehyde dehydrogenase (COG0136; EC 1.2.1.11): BSK21_RS08645 (WP_067546119.1, 350 aa), BSK21_RS13000 (WP_067547296.1, 340 aa)
  L-aspartate 4-semialdehyde + phosphate + NADP(+) = 4-phospho-L-aspartate + NADPH + H(+)
- DapA, 4-hydroxy-tetrahydrodipicolinate synthase (COG0329; EC 4.3.3.7): BSK21_RS00235 (WP_067552074.1, 290 aa)
  L-aspartate 4-semialdehyde + pyruvate = (2S,4S)-4-hydroxy-2,3,4,5-tetrahydrodipicolinate + H2O + H(+)
- DapB, 4-hydroxy-tetrahydrodipicolinate reductase (COG0289; EC 1.17.1.8): BSK21_RS00105 (WP_067552011.1, 269 aa)
  (1) (S)-2,3,4,5-tetrahydrodipicolinate + NAD(+) + H2O = (2S,4S)-4-hydroxy-2,3,4,5-tetrahydrodipicolinate + NADH + H(+). (2) (S)-2,3,4,5-tetrahydrodipicolinate + NADP(+) + H2O = (2S,4S)-4-hydroxy-2,3,4,5-tetrahydrodipicolinate + NADPH + H(+)
- DapD, Tetrahydrodipicolinate N-succinyltransferase (COG2171; EC 2.3.1.117): BSK21_RS13105 (WP_067547352.1, 275 aa)
  (S)-2,3,4,5-tetrahydrodipicolinate + succinyl-CoA + H2O = (S)-2-succinylamino-6-oxoheptanedioate + CoA
- AbgB, N-acetyldiaminopimelate deacetylase (COG1473; EC 3.5.1.47): BSK21_RS04515 (WP_067549723.1, 387 aa), BSK21_RS05105 (WP_067548986.1, 387 aa), BSK21_RS06005 (WP_067547698.1, 382 aa)
  N-acetyl-(2S,6S)-2,6-diaminopimelate + H2O = (2S,6S)-2,6-diaminopimelate + acetate
- DapF, Diaminopimelate epimerase (COG0253; EC 5.1.1.7): BSK21_RS13560 (WP_067552735.1, 270 aa)
  (2S,6S)-2,6-diaminopimelate = meso-2,6-diaminopimelate
- LysA, Diaminopimelate decarboxylase (COG0019; EC 4.1.1.20): BSK21_RS01990 (WP_067550237.1, 421 aa), BSK21_RS03265 (WP_067549773.1, 379 aa), BSK21_RS04475 (WP_067549324.1, 390 aa), BSK21_RS10400 (WP_067551669.1, 363 aa)
  meso-2,6-diaminopimelate + H(+) = L-lysine + CO2
- ARO8, 2-aminoadipate aminotransferase (COG1167; EC 2.6.1.39): BSK21_RS06715 (WP_231924642.1, 458 aa), BSK21_RS09725 (WP_197498199.1, 403 aa), BSK21_RS12475 (WP_232230434.1, 513 aa)
  L-2-aminoadipate + 2-oxoglutarate = 2-oxoadipate + L-glutamate
- LysX, LysW-2-aminoadipate ligase (COG0189; EC 6.3.2.43): BSK21_RS00050 (WP_067551991.1, 301 aa), BSK21_RS11285 (WP_067550874.1, 313 aa)
  [amino-group carrier protein]-C-terminal-L-glutamate + L-2-aminoadipate + ATP = [amino-group carrier protein]-C-terminal-N-(1,4-dicarboxybutan-1-yl)-L-glutamine + ADP + phosphate + H(+)
- Saccharopine reductase, EC 1.5.1.10 (COG1748): BSK21_RS10395 (WP_067551379.1, 415 aa)
Not found in this genome: Lys2b (COG3320)
